Ascorbate and aldarate metabolism - Roseitalea porphyridii
KEGG pathway rpod00053
Organism: Roseitalea porphyridii (Prokaryotes > Bacteria > Alphaproteobacteria > Roseitalea)
Derived from the reference map by orthology, which does not show that the pathway is active here.
Class: Metabolism > Carbohydrate metabolism

[Reactions]
* D-Glucuronolactone <=> D-Glucarate. D-Glucuronolactone + NAD+ + 2 H2O <=> D-Glucarate + NADH + H+ (R02957, EC 1.2.1.3). Catalysed by aldehyde dehydrogenase (NAD+): E0E05_03145, E0E05_02695, E0E05_06140.
* 2,5-Dioxopentanoate <=> 2-Oxoglutarate. 2,5-Dioxopentanoate + NADP+ + H2O <=> 2-Oxoglutarate + NADPH + H+ (R00264, EC 1.2.1.3). Catalysed by aldehyde dehydrogenase (NAD+): E0E05_03145, E0E05_02695, E0E05_06140.
* 2-Dehydro-3-deoxy-L-arabinonate <=> 2,5-Dioxopentanoate. 2-Dehydro-3-deoxy-L-arabinonate <=> 2,5-Dioxopentanoate + H2O (R02278, EC 4.2.1.43). Catalysed by 2-keto-3-deoxy-L-arabinonate dehydratase: E0E05_09145.
* D-Galactaro-1,5-lactone <=> D-Galactaro-1,4-lactone (R10846, EC 5.4.1.4). Catalysed by D-galactarolactone isomerase: E0E05_16975.
* D-Galactaro-1,4-lactone <=> 5-Dehydro-4-deoxy-D-glucarate (R10847, EC 5.5.1.27). Catalysed by D-galactarolactone cycloisomerase: E0E05_16250.
